Organism: Homo sapiens
Evidence: text mining, prediction, high-throughput screens or automatic expansion of pathway diagrams; not curated as such by hand

Text-mined or predicted regulation:
1. Transcription factors without a cited paper, each regulates transcription of [this gene product]: CTCF, EGR1, ESR1, ETS1, FOS, HNF4A [PAZAR, DoRothEA confidence D]; E2F4, MITF [ARACNe-GTEx, PAZAR, DoRothEA confidence D]

Intercellular roles and location: intracellular, receptor, transmembrane

Target: SLC25A39
Identifier: Q9BZJ4
Protein name: Mitochondrial glutathione transporter SLC25A39